FDPS: predicted functional interactions
Reactome functional interaction network. Organism: Homo sapiens.

FDPS has a predicted functional interaction (classifier score) with GGPS1 (0.95), PDSS1 (0.92), PDSS2 (0.92), PMVK (0.91).